Nitrotoluene degradation - Yersinia intermedia
KEGG pathway yin00633
Organism: Yersinia intermedia (Prokaryotes > Bacteria > Enterobacteria > Yersinia)
Derived from the reference map by orthology, which does not show that the pathway is active here.
Class: Metabolism > Xenobiotics biodegradation and metabolism

Reactions:
Trinitrotoluene => 4-Hydroxylamino-2,6-dinitrotoluene. Trinitrotoluene + 2 NADPH + 2 H+ <=> 4-Hydroxylamino-2,6-dinitrotoluene + 2 NADP+ + H2O (R08014, EC 1.-.-.-). Catalysed by N-ethylmaleimide reductase: CH53_4092, CH53_3029.
2,4-Diamino-6-nitrotoluene <=> 2,4-Diamino-6-hydroxylaminotoluene (R08034, EC 1.12.99.6). Catalysed by hydrogenase large subunit: hybC (CH53_2408); hydrogenase small subunit: hybO (CH53_2405).
Trinitrotoluene => 4-Hydroxylamino-2,6-dinitrotoluene. Trinitrotoluene + 2 NADH + 2 H+ <=> 4-Hydroxylamino-2,6-dinitrotoluene + 2 NAD+ + H2O (R08017, EC 1.-.-.-). Catalysed by N-ethylmaleimide reductase: CH53_4092, CH53_3029.
Trinitrotoluene => 2-Hydroxylamino-4,6-dinitrotoluene. Trinitrotoluene + 2 NADH + 2 H+ <=> 2-Hydroxylamino-4,6-dinitrotoluene + 2 NAD+ + H2O (R08042, EC 1.-.-.-). Catalysed by N-ethylmaleimide reductase: CH53_4092, CH53_3029.
